Choline metabolism in cancer - Sarcophilus harrisii (Tasmanian devil)
KEGG pathway shr05231
Organism: Sarcophilus harrisii (Tasmanian devil) (Eukaryotes > Animals > Mammals > other Metatheria)
Projected from a reference pathway through KEGG orthologs, so not all of it need apply to this organism.
Class: Human Diseases > Cancer: overview

Abnormal choline metabolism is emerging as a metabolic hallmark that is associated with oncogenesis and tumour progression. Following transformation, oncogenic signalling via pathways such as the RAS and PI3K-AKT pathways, and transcription factors associated with oncogenesis such as hypoxia-inducible factor 1 (HIF1) mediate overexpression and activation of choline cycle enzymes, which causes increased levels of choline-containing precursors and breakdown products of membrane phospholipids. These products of choline phospholipid metabolism, such as phosphocholine (PCho), diacylglycerol (DAG) and phosphatidic acid, may function as second messengers that are essential for the mitogenic activity of growth factors, particularly in the activation of the ras-raf-1-MAPK cascade and protein kinase C pathway.

[Interactions and regulation (reference wiring, genes placed by orthology)]
- EGF group (EGF, PDGFA, PDGFB, PDGFD, PDGFC, 116422035 [PDGFA]) activates EGFR/PDGFRA/PDGFRB.
- EGFR/PDGFRA/PDGFRB activates GRB2 and PIK3CB group (PIK3CB, PIK3CA, PIK3CD, PIK3R1, PIK3R2, PIK3R3).
- GRB2 activates SOS1/SOS2.
- SOS1/SOS2 activates HRAS group (HRAS, KRAS, NRAS, 100929168 [HRAS], 100927252 [KRAS], 100929426 [KRAS]).
- HRAS group activates RAF1 and RALGDS.
- HRAS group indirectly activates PLD2/PLD1 and PLCG1.
- RAF1 indirectly activates PLD2/PLD1 and CHKA/CHKB.
- RAF1 activates MAP2K1/MAP2K2 by phosphorylation.
- MAP2K1/MAP2K2 activates MAPK1/MAPK3 by phosphorylation.
- MAPK1/MAPK3 inhibits PCYT1A/PCYT1B by phosphorylation.
- MAPK1/MAPK3 induces expression of PLA2G4E group (PLA2G4E, PLA2G4B, PLA2G4D, PLA2G4F, PLA2G4C, PLA2G4A).
- RALGDS activates MAPK9/MAPK10/MAPK8.
- RALGDS indirectly activates PLD2/PLD1 and CHKA/CHKB.
- MAPK9/MAPK10/MAPK8 inhibits PCYT1A/PCYT1B by phosphorylation.
- MAPK9/MAPK10/MAPK8 induces expression of PLA2G4E group.
- PIK3CB group activates Phosphatidylinositol-3,4,5-trisphosphate.
- PIK3CB group indirectly activates CHKA/CHKB and PLD2/PLD1.
- Phosphatidylinositol-3,4,5-trisphosphate activates PDPK1.
- PDPK1 activates AKT3/AKT1/AKT2.
- AKT3/AKT1/AKT2 inhibits TSC1/TSC2 by phosphorylation.
- RHEB activates MTOR.
- MTOR activates RPS6KB1/RPS6KB2 by phosphorylation.
- MTOR inhibits EIF4EBP1/100918487 [EIF4EBP1] by phosphorylation.
- SP1 indirectly activates SLC44A1 group (SLC44A1, SLC44A2, SLC44A5, SLC44A4, SLC44A3, SLC22A2, SLC22A3, SLC22A4, 100933217 [SLC5A7], 105750245 [SLC5A7], 100927176 [SLC22A1], 100914422 [SLC22A4_5_21]).
- HIF1A indirectly activates CHKA/CHKB.
- Phosphatidate activates RAF1, MTOR, PIP5K1C/PIP5K1B/PIP5K1A and RAC1/RAC2/RAC3.
- RAC1/RAC2/RAC3 indirectly activates WASF1 group (WASF1, WASF2, WASF3, 100934823 [WASF3]).
- PIP5K1C/PIP5K1B/PIP5K1A indirectly activates WAS.
- JUN/FOS indirectly activates CHKA/CHKB.
- SP1 indirectly activates PLD2/PLD1.
- SP1 indirectly activates PCYT1A/PCYT1B.
- Diacylglycerol activates PRKCA/PRKCB/PRKCG.

[Genes]
- EGF (100933169): pro-epidermal growth factor isoform X1 [K04357]
- PDGFA (100924985): platelet-derived growth factor subunit A isoform X1 [K04359]
- 116422035: platelet-derived growth factor subunit A-like [K04359]
- PDGFB (100917875): platelet-derived growth factor subunit B isoform X2 [K17386]
- PDGFD (100916102): platelet-derived growth factor D isoform X1 [K05450]
- PDGFC (100928148): platelet-derived growth factor C [K05450]
- EGFR (100914017): epidermal growth factor receptor isoform X1 [K04361; EC 2.7.10.1]
- PDGFRA (100925116): platelet-derived growth factor receptor alpha isoform X2 [K04363; EC 2.7.10.1]
- PDGFRB (100917212): platelet-derived growth factor receptor beta [K05089; EC 2.7.10.1]
- GRB2 (100928380): growth factor receptor-bound protein 2 [K04364]
- SOS1 (100931009): son of sevenless homolog 1 isoform X2 [K03099]
- SOS2 (100932999): son of sevenless homolog 2 isoform X1 [K03099]
- 100929168: ras-like protein [K02833]
- HRAS (116419913): GTPase HRas [K02833]
- KRAS (100915526): GTPase KRas isoform X1 [K07827]
- 100927252: ras-related protein Rab-26-like [K07827]
- 100929426: ras protein let-60-like [K07827]
- NRAS (100928986): GTPase NRas [K07828]
- RAF1 (100935202): RAF proto-oncogene serine/threonine-protein kinase isoform X2 [K04366; EC 2.7.11.1]
- MAP2K1 (100921899): dual specificity mitogen-activated protein kinase kinase 1 isoform X1 [K04368; EC 2.7.12.2]
- MAP2K2 (100917396): dual specificity mitogen-activated protein kinase kinase 2 isoform X1 [K04369; EC 2.7.12.2]
- MAPK1 (100913231): mitogen-activated protein kinase 1 isoform X1 [K04371; EC 2.7.11.24]
- MAPK3 (100934330): mitogen-activated protein kinase 3 [K04371; EC 2.7.11.24]
- RALGDS (100917637): ral guanine nucleotide dissociation stimulator isoform X1 [K08732]
- MAPK9 (100924267): mitogen-activated protein kinase 9 isoform X1 [K04440; EC 2.7.11.24]
- MAPK10 (100928480): mitogen-activated protein kinase 10 isoform X1 [K04440; EC 2.7.11.24]
- MAPK8 (100930815): mitogen-activated protein kinase 8 isoform X1 [K04440; EC 2.7.11.24]
- PLA2G4E (100913647): cytosolic phospholipase A2 epsilon [K16342; EC 3.1.1.4]
- PLA2G4B (100914602): cytosolic phospholipase A2 beta [K16342; EC 3.1.1.4]
- PLA2G4D (100917893): cytosolic phospholipase A2 delta [K16342; EC 3.1.1.4]
- PLA2G4F (100918158): cytosolic phospholipase A2 zeta isoform X1 [K16342; EC 3.1.1.4]
- PLA2G4C (100927005): cytosolic phospholipase A2 gamma isoform X1 [K16342; EC 3.1.1.4]
- PLA2G4A (100927268): cytosolic phospholipase A2 isoform X1 [K16342; EC 3.1.1.4]
- PIK3CB (100929811): phosphatidylinositol 4,5-bisphosphate 3-kinase catalytic subunit beta isoform [K00922; EC 2.7.1.153]
- PIK3CA (100932099): phosphatidylinositol 4,5-bisphosphate 3-kinase catalytic subunit alpha isoform [K00922; EC 2.7.1.153]
- PIK3CD (105749979): phosphatidylinositol 4,5-bisphosphate 3-kinase catalytic subunit delta isoform [K00922; EC 2.7.1.153]
- PIK3R1 (100924976): phosphatidylinositol 3-kinase regulatory subunit alpha isoform X2 [K02649]
- PIK3R2 (100926892): phosphatidylinositol 3-kinase regulatory subunit beta [K02649]
- PIK3R3 (100935230): phosphatidylinositol 3-kinase regulatory subunit gamma isoform X1 [K02649]
- PDPK1 (100917568): 3-phosphoinositide-dependent protein kinase 1 isoform X1 [K06276; EC 2.7.11.1]
- AKT3 (100913262): RAC-gamma serine/threonine-protein kinase [K04456; EC 2.7.11.1]
- AKT1 (100917987): RAC-alpha serine/threonine-protein kinase [K04456; EC 2.7.11.1]
- AKT2 (100925440): RAC-beta serine/threonine-protein kinase [K04456; EC 2.7.11.1]
- TSC1 (100918165): hamartin isoform X1 [K07206]
- TSC2 (100918445): tuberin isoform X1 [K07207]
- RHEB (100919006): GTP-binding protein Rheb [K07208]
- MTOR (100931480): serine/threonine-protein kinase mTOR isoform X1 [K07203; EC 2.7.11.1]
- RPS6KB1 (100930707): ribosomal protein S6 kinase beta-1 isoform X2 [K04688; EC 2.7.11.1]
- RPS6KB2 (100935081): ribosomal protein S6 kinase beta-2 isoform X1 [K04688; EC 2.7.11.1]
- 100918487: LOW QUALITY PROTEIN: eukaryotic translation initiation factor 4E-binding protein 1 [K07205]
- EIF4EBP1 (111718631): eukaryotic translation initiation factor 4E-binding protein 1 [K07205]
- PIP5K1C (100918263): phosphatidylinositol 4-phosphate 5-kinase type-1 gamma isoform X1 [K00889; EC 2.7.1.68]
- PIP5K1B (100925674): phosphatidylinositol 4-phosphate 5-kinase type-1 beta isoform X1 [K00889; EC 2.7.1.68]
- PIP5K1A (100930714): phosphatidylinositol 4-phosphate 5-kinase type-1 alpha [K00889; EC 2.7.1.68]
- WAS (100934222): wiskott-Aldrich syndrome protein [K05747]
- RAC1 (100919657): ras-related C3 botulinum toxin substrate 1 isoform X1 [K04392]
- RAC2 (100932383): ras-related C3 botulinum toxin substrate 2 [K07860]
- RAC3 (100924669): ras-related C3 botulinum toxin substrate 3 isoform X1 [K07861]
- WASF1 (100921263): wiskott-Aldrich syndrome protein family member 1 isoform X1 [K05753]
- WASF2 (100927851): wiskott-Aldrich syndrome protein family member 2 [K05748]
- WASF3 (100924737): wiskott-Aldrich syndrome protein family member 3 isoform X2 [K06083]
- 100934823: LOW QUALITY PROTEIN: wiskott-Aldrich syndrome protein family member 3-like [K06083]
- SP1 (100930024): transcription factor Sp1 isoform X1 [K04684]
- PLD2 (100914579): phospholipase D2 [K01115; EC 3.1.4.4]
- PLD1 (100926651): phospholipase D1 isoform X1 [K01115; EC 3.1.4.4]
- 100933217: high affinity choline transporter 1 [K14387]
- 105750245: LOW QUALITY PROTEIN: high affinity choline transporter 1-like [K14387]
- SLC44A1 (100922191): choline transporter-like protein 1 isoform X1 [K06515]
- SLC44A2 (100926365): choline transporter-like protein 2 isoform X5 [K15377]
- SLC44A5 (100928135): choline transporter-like protein 5 [K15377]
- SLC44A4 (100930884): choline transporter-like protein 4 isoform X2 [K15377]
- SLC44A3 (100929501): choline transporter-like protein 3 isoform X1 [K15282]
- 100927176: solute carrier family 22 member 1 [K08198]
- SLC22A2 (100927429): solute carrier family 22 member 2 [K08199]
- SLC22A3 (100927691): solute carrier family 22 member 3 [K08200]
- 100914422: solute carrier family 22 member 5 isoform X1 [K08202]
- SLC22A4 (100933352): solute carrier family 22 member 4 isoform X1 [K08202]
- CHKA (100917717): choline kinase alpha [K14156; EC 2.7.1.32, 2.7.1.82]
- CHKB (100931939): choline/ethanolamine kinase isoform X1 [K14156; EC 2.7.1.32, 2.7.1.82]
- HIF1A (100931887): hypoxia-inducible factor 1-alpha [K08268]
- JUN (116423739): transcription factor AP-1 [K04448]
- FOS (100924435): proto-oncogene c-Fos [K04379]
- PCYT1A (100917669): choline-phosphate cytidylyltransferase A [K00968; EC 2.7.7.15]
- PCYT1B (100923586): choline-phosphate cytidylyltransferase B isoform X1 [K00968; EC 2.7.7.15]
- CHPT1 (116419654): cholinephosphotransferase 1 [K00994; EC 2.7.8.2]
- PLCG1 (100923119): 1-phosphatidylinositol 4,5-bisphosphate phosphodiesterase gamma-1 isoform X1 [K01116; EC 3.1.4.11]
- PLPP3 (100926398): phospholipid phosphatase 3 [K01080; EC 3.1.3.4, 3.1.3.113, 3.1.3.114, 3.1.3.115]
- PLPP2 (100927244): phospholipid phosphatase 2 [K01080; EC 3.1.3.4, 3.1.3.113, 3.1.3.114, 3.1.3.115]
- PLPP1 (100934490): phospholipid phosphatase 1 isoform X1 [K01080; EC 3.1.3.4, 3.1.3.113, 3.1.3.114, 3.1.3.115]
- 111719176: phospholipid phosphatase 3-like [K01080; EC 3.1.3.4, 3.1.3.113, 3.1.3.114, 3.1.3.115]
- DGKZ (100914407): diacylglycerol kinase zeta [K00901; EC 2.7.1.107]
- DGKD (100915354): LOW QUALITY PROTEIN: diacylglycerol kinase delta [K00901; EC 2.7.1.107]
- DGKE (100921952): diacylglycerol kinase epsilon [K00901; EC 2.7.1.107]
- DGKQ (100922152): diacylglycerol kinase theta isoform X1 [K00901; EC 2.7.1.107]
- DGKH (100922813): diacylglycerol kinase eta isoform X1 [K00901; EC 2.7.1.107]
- DGKG (100924148): diacylglycerol kinase gamma [K00901; EC 2.7.1.107]
- DGKK (100924793): diacylglycerol kinase kappa isoform X1 [K00901; EC 2.7.1.107]
- DGKI (100926156): diacylglycerol kinase iota [K00901; EC 2.7.1.107]
- DGKA (100926158): diacylglycerol kinase alpha isoform X1 [K00901; EC 2.7.1.107]
- DGKB (100934372): diacylglycerol kinase beta isoform X1 [K00901; EC 2.7.1.107]
- PRKCA (100913337): protein kinase C alpha type [K02677; EC 2.7.11.13]
- PRKCB (100924022): protein kinase C beta type isoform X1 [K19662; EC 2.7.11.13]
- PRKCG (100935225): protein kinase C gamma type [K19663; EC 2.7.11.13]
- LYPLA1 (100924992): acyl-protein thioesterase 1 isoform X1 [K06128; EC 3.1.1.5]
- GPCPD1 (100923561): glycerophosphocholine phosphodiesterase GPCPD1 isoform X1 [K18695; EC 3.1.4.2]

[Compounds on the reference map, across all species]
sn-Glycerol 3-phosphate; Choline; Phosphatidylcholine; Fatty acid; Diacylglycerol; CDP-choline; Phosphatidate; Choline phosphate; sn-Glycero-3-phosphocholine; 1-Acyl-sn-glycero-3-phosphocholine; Phosphatidylinositol-3,4,5-trisphosphate

[Related pathways]
- Glycerophospholipid metabolism; MAPK signaling pathway; mTOR signaling pathway; PI3K-Akt signaling pathway; Regulation of actin cytoskeleton
